A KEGG organism pathway
Organism: Crateriforma conspicua (Prokaryotes > Bacteria > Planctomycetota > Crateriforma)
The steps and any description are KEGG's general ones. This genome's genes are matched to them by orthology.

Genes
mutS_2 (Mal65_36800): DNA mismatch repair protein MutS [K03555]
mutL (Mal65_03080): DNA mismatch repair protein MutL [K03572]
pcrA_1 (Mal65_09360): ATP-dependent DNA helicase PcrA [K03657; EC 5.6.2.4]
pcrA_2 (Mal65_32860): ATP-dependent DNA helicase PcrA [K03657; EC 5.6.2.4]
xseA (Mal65_26550): Exodeoxyribonuclease 7 large subunit [K03601; EC 3.1.11.6]
xseB (Mal65_29000): Exodeoxyribonuclease 7 small subunit [K03602; EC 3.1.11.6]
recJ (Mal65_07500): Single-stranded-DNA-specific exonuclease RecJ [K07462; EC 3.1.-.-]
ssb (Mal65_38510): Single-stranded DNA-binding protein [K03111]
dnaE (Mal65_50250): DNA polymerase III subunit alpha [K02337; EC 2.7.7.7]
dnaN (Mal65_00030): DNA polymerase III subunit beta [K02338; EC 2.7.7.7]
dnaX_1 (Mal65_32470): DNA polymerase III subunit tau [K02343; EC 2.7.7.7]
dnaX_2 (Mal65_32920): DNA polymerase III subunit tau [K02343; EC 2.7.7.7]
Mal65_46170: DNA polymerase III subunit delta [K02340; EC 2.7.7.7]
polC (Mal65_19070): DNA polymerase III PolC-type [K02342; EC 2.7.7.7]
ligA (Mal65_30640): DNA ligase [K01972; EC 6.5.1.2]

The pathway described above: Mismatch repair - Crateriforma conspicua
KEGG pathway ccop03430
Class: Genetic Information Processing > Replication and repair
